Organism: Mus musculus (translated from human by orthology)
Evidence: text mining, prediction, high-throughput screens or automatic expansion of pathway diagrams; not curated as such by hand

Text-mined or predicted regulation:
1. Transcription factors without a cited paper, each regulates transcription of [this gene product]: Cebpa, Fos [PAZAR, DoRothEA confidence D]

Target: Septin14
Identifier: S4R2P6